Organism: Crenobacter intestini. Proteins placed by automatic annotation (unreviewed entries).

Sub-pathway: L-glutamate from L-proline
Step 2 of 2: L-glutamate gamma-semialdehyde dehydrogenase (EC 1.2.1.88); proline dehydrogenase (EC 1.5.5.2). Genes: putA (E5K04_07140, A0A4T0UYM5)
  L-glutamate 5-semialdehyde + NAD(+) + H2O = L-glutamate + NADH + 2 H(+) [RHEA:30235]
  L-proline + a quinone = (S)-1-pyrroline-5-carboxylate + a quinol + H(+) [RHEA:23784]

Pathway: L-proline degradation into L-glutamate (amino-acid degradation) in Crenobacter intestini.
